Organism: Paenibacillus taihuensis. Proteins placed by automatic annotation (unreviewed entries).

Other members. Genes: A8990_107206 (A0A3D9SCQ8)

Pathway: L-phenylalanine degradation (amino-acid degradation) in Paenibacillus taihuensis.
